# Predicted complex CLSTN1-LYPD5
Organism: Homo sapiens
Complex Portal accession: CPX-12333

Components:
1. CLSTN1 (Calsyntenin-1, UniProt O94985)
2. LYPD5 (Ly6/PLAUR domain-containing protein 5, UniProt Q6UWN5)

hu.MAP: huMAP3_11573.1
Evidence: machine learning method evidence used in automatic assertion (ECO:0008004)